# Inositol phosphate metabolism - Salmo trutta (river trout)
KEGG pathway stru00562
Organism: Salmo trutta (river trout) (Eukaryotes > Animals > Fishes > other Teleostei)
Genes are placed on KEGG's reference pathway by orthology. The organism may not use every step.
Class: Metabolism > Carbohydrate metabolism

Inositol phosphate metabolism, PI=> PIP2 => Ins(1,4,5)P3 => Ins(1,3,4,5)P4 (module M00130, complete in this genome)
Step 1: 1-Phosphatidyl-D-myo-inositol => 1-Phosphatidyl-1D-myo-inositol 4-phosphate. ATP + 1-Phosphatidyl-D-myo-inositol <=> ADP + 1-Phosphatidyl-1D-myo-inositol 4-phosphate (R03361, EC 2.7.1.67). Catalysed by phosphatidylinositol 4-kinase A: 115149282, 115159274; phosphatidylinositol 4-kinase type 2: pi4k2a (115147593), pi4k2a (115153402), 115184185, 115189483, 115201568; phosphatidylinositol 4-kinase B: 115173607, 115175856, 115177161, 115184884.
Step 2: 1-Phosphatidyl-1D-myo-inositol 4-phosphate => 1-Phosphatidyl-D-myo-inositol 4,5-bisphosphate. ATP + 1-Phosphatidyl-1D-myo-inositol 4-phosphate <=> ADP + 1-Phosphatidyl-D-myo-inositol 4,5-bisphosphate (R03469, EC 2.7.1.68). Catalysed by 1-phosphatidylinositol-4-phosphate 5-kinase: 115151784, 115157355, pip5k1ca (115158192), pip5k1ba (115159602), 115164381, 115169454, 115173112, 115177447, 115186869, pip5k1bb (115200270); phosphatidylinositol-4-phosphate 5-kinase-like protein 1: 115199944.
Step 3: 1-Phosphatidyl-D-myo-inositol 4,5-bisphosphate => D-myo-Inositol 1,4,5-trisphosphate. 1-Phosphatidyl-D-myo-inositol 4,5-bisphosphate + H2O <=> D-myo-Inositol 1,4,5-trisphosphate + 1,2-Diacyl-sn-glycerol (R03435, EC 3.1.4.11). Catalysed by phosphatidylinositol phospholipase C, gamma-1: 115158661, plcg1 (115168907); phosphatidylinositol phospholipase C, delta: plcd4b (115156159), plcd1b (115157572), 115160654, plcd3b (115161823), 115171063, 115179479, 115183969, plcd1a (115195303), 115195986, 115197449; phosphatidylinositol phospholipase C, beta: plcb2 (115162398), 115172491, 115172765, 115174482, 115174483, 115184997, 115198619, 115199598; phosphatidylinositol phospholipase C, gamma-2: plcg2 (115151896); phosphatidylinositol phospholipase C, epsilon: 115153352, 115157344, 115193594, 115201144; phosphatidylinositol phospholipase C, zeta: plcz1 (115196636); phosphatidylinositol phospholipase C, eta: 115163913, 115165370.
Step 4: D-myo-Inositol 1,4,5-trisphosphate => 1D-myo-Inositol 1,3,4,5-tetrakisphosphate. ATP + D-myo-Inositol 1,4,5-trisphosphate <=> ADP + 1D-myo-Inositol 1,3,4,5-tetrakisphosphate (R03433, EC 2.7.1.127). Catalysed by 1D-myo-inositol-triphosphate 3-kinase: 115149047, itpkca (115154508), 115162498, 115162954, itpka (115172790), 115174768, itpkb (115192475), 115205904.

Inositol phosphate metabolism, Ins(1,3,4,5)P4 => Ins(1,3,4)P3 => myo-inositol (module M00131, complete in this genome)
Step 1: 1D-myo-Inositol 1,3,4,5-tetrakisphosphate => 1D-myo-Inositol 1,3,4-trisphosphate. 1D-myo-Inositol 1,3,4,5-tetrakisphosphate + H2O <=> 1D-myo-Inositol 1,3,4-trisphosphate + Orthophosphate (R03430, EC 3.1.3.56). Catalysed by inositol polyphosphate 5-phosphatase INPP5A: 115153056, 115164518, 115193954; inositol polyphosphate 5-phosphatase INPP5J/K: 115183640.
Step 2: 1D-myo-Inositol 1,3,4-trisphosphate => D-myo-Inositol 3,4-bisphosphate. 1D-myo-Inositol 1,3,4-trisphosphate + H2O <=> D-myo-Inositol 3,4-bisphosphate + Orthophosphate (R03427, EC 3.1.3.57). Catalysed by inositol polyphosphate 1-phosphatase: 115150414, 115208007.
Step 3: D-myo-Inositol 3,4-bisphosphate => 1D-myo-Inositol 3-phosphate. D-myo-Inositol 3,4-bisphosphate + H2O <=> 1D-myo-Inositol 3-phosphate + Orthophosphate (R04372, EC 3.1.3.66). Catalysed by inositol polyphosphate-4-phosphatase: 115179807, 115191775, 115194730, 115196245, 115202250.
Step 4: 1D-myo-Inositol 3-phosphate => myo-Inositol. 1D-myo-Inositol 3-phosphate + H2O <=> myo-Inositol + Orthophosphate (R01187, EC 3.1.3.25). Catalysed by myo-inositol-1(or 4)-monophosphatase: 115150044, 115155038, impa1 (115170179), impa2 (115195581).

Inositol phosphate metabolism, Ins(1,3,4)P3 => phytate (module M00132, complete in this genome)
Step 1: 1D-myo-Inositol 1,3,4-trisphosphate => 1D-myo-Inositol 1,3,4,6-tetrakisphosphate. ATP + 1D-myo-Inositol 1,3,4-trisphosphate <=> ADP + 1D-myo-Inositol 1,3,4,6-tetrakisphosphate (R03429, EC 2.7.1.159). Catalysed by inositol-1,3,4-trisphosphate 5/6-kinase / inositol-tetrakisphosphate 1-kinase: 115162264, 115162804, itpk1b (115172556), itpk1a (115174636).
Step 2: 1D-myo-Inositol 1,3,4,6-tetrakisphosphate => 1D-myo-Inositol 1,3,4,5,6-pentakisphosphate. ATP + 1D-myo-Inositol 1,3,4,6-tetrakisphosphate <=> ADP + 1D-myo-Inositol 1,3,4,5,6-pentakisphosphate (R03478, EC 2.7.1.140). Catalysed by inositol-polyphosphate multikinase: 115156991, ipmkb (115201178).
Step 3: 1D-myo-Inositol 1,3,4,5,6-pentakisphosphate => Phytic acid. Phytic acid + ADP <=> 1D-myo-Inositol 1,3,4,5,6-pentakisphosphate + ATP (R05202, EC 2.7.1.158). Catalysed by inositol-pentakisphosphate 2-kinase: ippk (115149959), 115207217.

Further reactions
* 1-Phosphatidyl-D-myo-inositol => Inositol 1-phosphate. 1-Phosphatidyl-D-myo-inositol + H2O <=> Inositol 1-phosphate + 1,2-Diacyl-sn-glycerol (R03332, EC 3.1.4.11, 4.6.1.13). Catalysed by phosphatidylinositol phospholipase C, gamma-1: 115158661, plcg1; 1-phosphatidylinositol phosphodiesterase: si:dkey-266f7.9 (115175794), 115178570; phosphatidylinositol phospholipase C, delta: plcd4b, plcd1b, 115160654, plcd3b, 115171063, 115179479, 115183969, plcd1a, 115195986, 115197449; phosphatidylinositol phospholipase C, beta: plcb2, 115172491, 115172765, 115174482, 115174483, 115184997, 115198619, 115199598; phosphatidylinositol phospholipase C, gamma-2: plcg2; phosphatidylinositol phospholipase C, epsilon: 115153352, 115157344, 115193594, 115201144; phosphatidylinositol phospholipase C, zeta: plcz1; phosphatidylinositol phospholipase C, eta: 115163913, 115165370.
* Inositol 1-phosphate => myo-Inositol. Inositol 1-phosphate + H2O <=> myo-Inositol + Orthophosphate (R01185, EC 3.1.3.25). Catalysed by myo-inositol-1(or 4)-monophosphatase: 115150044, 115155038, impa1, impa2.
* 3-Oxopropanoate => Acetyl-CoA. 3-Oxopropanoate + CoA + NAD+ <=> Acetyl-CoA + CO2 + NADH + H+ (R00705, EC 1.2.1.18, 1.2.1.27). Catalysed by malonate-semialdehyde dehydrogenase (acetylating) / methylmalonate-semialdehyde dehydrogenase: 115171379, 115172593, 115174498.
* 3-Oxopropanoate => Acetyl-CoA. 3-Oxopropanoate + CoA + NADP+ <=> Acetyl-CoA + CO2 + NADPH + H+ (R00706, EC 1.2.1.18). Catalysed by malonate-semialdehyde dehydrogenase (acetylating) / methylmalonate-semialdehyde dehydrogenase: 115171379, 115172593, 115174498.
* Glycerone phosphate => D-Glyceraldehyde 3-phosphate. D-Glyceraldehyde 3-phosphate <=> Glycerone phosphate (R01015, EC 5.3.1.1). Catalysed by triosephosphate isomerase (TIM): 115173519, tpi1a (115175949), 115176542, 115177273.
* myo-Inositol => D-Glucuronate. myo-Inositol + Oxygen <=> D-Glucuronate + H2O (R01184, EC 1.13.99.1). Catalysed by inositol oxygenase: miox (115197245).
* myo-Inositol => 1-Phosphatidyl-D-myo-inositol. CDP-diacylglycerol + myo-Inositol <=> CMP + 1-Phosphatidyl-D-myo-inositol (R01802, EC 2.7.8.11). Catalysed by CDP-diacylglycerol--inositol 3-phosphatidyltransferase: cdipt (115170826).
* 1-Phosphatidyl-D-myo-inositol => 1-Phosphatidyl-1D-myo-inositol 3-phosphate. ATP + 1-Phosphatidyl-D-myo-inositol <=> ADP + 1-Phosphatidyl-1D-myo-inositol 3-phosphate (R03362, EC 2.7.1.137, 2.7.1.154). Catalysed by phosphatidylinositol 3-kinase: 115194425, 115198424; phosphatidylinositol-4-phosphate 3-kinase: 115150304, 115192791, 115197088, pik3c2g (115197683), 115208124.
* 1-Phosphatidyl-1D-myo-inositol 3-phosphate => 1-Phosphatidyl-D-myo-inositol. 1-Phosphatidyl-1D-myo-inositol 3-phosphate + H2O <=> 1-Phosphatidyl-D-myo-inositol + Orthophosphate (R03363, EC 3.1.3.64, 3.1.3.67). Catalysed by myotubularin: 115194633, 115198580; phosphatidylinositol-3,4,5-trisphosphate 3-phosphatase and dual-specificity protein phosphatase PTEN: 115153219, ptenb (115157104), 115193756, 115201167.
* Phosphatidylinositol-3,4,5-trisphosphate => 1-Phosphatidyl-D-myo-inositol 4,5-bisphosphate. Phosphatidylinositol-3,4,5-trisphosphate + H2O <=> 1-Phosphatidyl-D-myo-inositol 4,5-bisphosphate + Orthophosphate (R04513, EC 3.1.3.67). Catalysed by phosphatidylinositol-3,4,5-trisphosphate 3-phosphatase and dual-specificity protein phosphatase PTEN: 115153219, ptenb, 115193756, 115201167.
* 1-Phosphatidyl-D-myo-inositol 4,5-bisphosphate => 1-Phosphatidyl-1D-myo-inositol 4-phosphate. 1-Phosphatidyl-D-myo-inositol 4,5-bisphosphate + H2O <=> 1-Phosphatidyl-1D-myo-inositol 4-phosphate + Orthophosphate (R04404, EC 3.1.3.36). Catalysed by inositol polyphosphate 5-phosphatase INPP5B/F: 115170113, 115176668, inpp5b (115177251), ocrl (115205074); inositol polyphosphate 5-phosphatase INPP5E: inpp5e (115164728), 115199907; synaptojanin: synj1 (115204661).
* 1-Phosphatidyl-1D-myo-inositol 4-phosphate => 1-Phosphatidyl-1D-myo-inositol 3,4-bisphosphate. ATP + 1-Phosphatidyl-1D-myo-inositol 4-phosphate <=> ADP + 1-Phosphatidyl-1D-myo-inositol 3,4-bisphosphate (R05795, EC 2.7.1.154). Catalysed by phosphatidylinositol-4-phosphate 3-kinase: 115150304, 115192791, 115197088, pik3c2g, 115208124.
* 1-Phosphatidyl-1D-myo-inositol 3,4-bisphosphate => 1-Phosphatidyl-1D-myo-inositol 3-phosphate. 1-Phosphatidyl-1D-myo-inositol 3,4-bisphosphate + H2O <=> 1-Phosphatidyl-1D-myo-inositol 3-phosphate + Orthophosphate (R07299, EC 3.1.3.66). Catalysed by inositol polyphosphate-4-phosphatase: 115179807, 115191775, 115194730, 115196245, 115202250.
* 1-Phosphatidyl-1D-myo-inositol 3-phosphate => 1-Phosphatidyl-1D-myo-inositol 3,5-bisphosphate. ATP + 1-Phosphatidyl-1D-myo-inositol 3-phosphate <=> ADP + 1-Phosphatidyl-1D-myo-inositol 3,5-bisphosphate (R05802, EC 2.7.1.150). Catalysed by 1-phosphatidylinositol-3-phosphate 5-kinase: 115155587, 115160909.
* 1-Phosphatidyl-1D-myo-inositol 3,5-bisphosphate => 1-Phosphatidyl-1D-myo-inositol 5-phosphate. 1-Phosphatidyl-1D-myo-inositol 3,5-bisphosphate + H2O <=> 1-Phosphatidyl-1D-myo-inositol 5-phosphate + Orthophosphate (R10928, EC 3.1.3.95). Catalysed by myotubularin: 115194633, 115198580; myotubularin-related protein 1/2: mtmr2 (115149004), 115154463, 115194632, 115198579; myotubularin-related protein 3/4: 115148428, mtmr4 (115153893), 115164660, 115199977; myotubularin-related protein 6/7/8: 115152271, mtmr8 (115154533), 115191678, 115195402, 115202336, mtmr7a (115205535); myotubularin-related protein 14: 115150142, 115208333.
* 1-Phosphatidyl-1D-myo-inositol 5-phosphate => 1-Phosphatidyl-D-myo-inositol 4,5-bisphosphate. ATP + 1-Phosphatidyl-1D-myo-inositol 5-phosphate <=> ADP + 1-Phosphatidyl-D-myo-inositol 4,5-bisphosphate (R05803, EC 2.7.1.149). Catalysed by 1-phosphatidylinositol-5-phosphate 4-kinase: 115152006, 115165548, pip4k2ca (115167892), 115178395, 115195424, 115207948, 115208669.
* 1-Phosphatidyl-D-myo-inositol 4,5-bisphosphate => Phosphatidylinositol-3,4,5-trisphosphate. ATP + 1-Phosphatidyl-D-myo-inositol 4,5-bisphosphate <=> ADP + Phosphatidylinositol-3,4,5-trisphosphate (R04545, EC 2.7.1.153). Catalysed by phosphatidylinositol-4,5-bisphosphate 3-kinase catalytic subunit alpha/beta/delta: 115156658, pik3ca (115158422), 115163651, pik3cd (115165908), 115170061, 115206538; phosphatidylinositol-4,5-bisphosphate 3-kinase catalytic subunit gamma: si:rp71-17i16.5 (115165980), 115180047, 115198746.
* Phosphatidylinositol-3,4,5-trisphosphate => 1-Phosphatidyl-1D-myo-inositol 3,4-bisphosphate. Phosphatidylinositol-3,4,5-trisphosphate + H2O <=> 1-Phosphatidyl-1D-myo-inositol 3,4-bisphosphate + Orthophosphate (R09827, EC 3.1.3.36, 3.1.3.86). Catalysed by inositol polyphosphate 5-phosphatase INPP5B/F: 115170113, 115176668, inpp5b, ocrl; phosphatidylinositol-3,4,5-trisphosphate 5-phosphatase 1: inpp5d (115151452), 115158897; phosphatidylinositol-3,4,5-trisphosphate 5-phosphatase 2: 115163904, 115172750, 115205271, inppl1 (115206596); inositol polyphosphate 5-phosphatase INPP5E: inpp5e, 115199907; synaptojanin: synj1.
* 1-Phosphatidyl-1D-myo-inositol 3,5-bisphosphate => 1-Phosphatidyl-1D-myo-inositol 3-phosphate. 1-Phosphatidyl-1D-myo-inositol 3,5-bisphosphate + H2O <=> 1-Phosphatidyl-1D-myo-inositol 3-phosphate + Orthophosphate (R12124, EC 3.1.3.-). Catalysed by phosphatidylinositol 3,5-bisphosphate 5-phosphatase: fig4a (115177313).
* 1-Phosphatidyl-1D-myo-inositol 4-phosphate => 1-Phosphatidyl-D-myo-inositol. 1-Phosphatidyl-1D-myo-inositol 4-phosphate + H2O <=> 1-Phosphatidyl-D-myo-inositol + Orthophosphate (R11680, EC 3.1.3.-). Catalysed by phosphatidylinositol 4-phosphatase: 115174112, 115175322, 115176416, 115181702; phosphatidylinositol 4-phosphatase: 115153004, inpp5f (115194006).
* D-myo-Inositol 1,4,5-trisphosphate => 1D-myo-Inositol 1,4-bisphosphate. D-myo-Inositol 1,4,5-trisphosphate + H2O <=> 1D-myo-Inositol 1,4-bisphosphate + Orthophosphate (R03394, EC 3.1.3.56). Catalysed by inositol polyphosphate 5-phosphatase INPP5A: 115153056, 115164518, 115193954; inositol polyphosphate 5-phosphatase INPP5J/K: 115183640.
* 1D-myo-Inositol 1,4-bisphosphate => myo-Inositol 4-phosphate. 1D-myo-Inositol 1,4-bisphosphate + H2O <=> myo-Inositol 4-phosphate + Orthophosphate (R03393, EC 3.1.3.57). Catalysed by inositol polyphosphate 1-phosphatase: 115150414, 115208007.
* myo-Inositol 4-phosphate => myo-Inositol. myo-Inositol 4-phosphate + H2O <=> myo-Inositol + Orthophosphate (R01186, EC 3.1.3.25). Catalysed by myo-inositol-1(or 4)-monophosphatase: 115150044, 115155038, impa1, impa2.
* D-myo-Inositol 1,4,5-trisphosphate => 1D-myo-Inositol 1,4,5,6-tetrakisphosphate. ATP + D-myo-Inositol 1,4,5-trisphosphate <=> ADP + 1D-myo-Inositol 1,4,5,6-tetrakisphosphate (R05800, EC 2.7.1.151). Catalysed by inositol-polyphosphate multikinase: 115156991, ipmkb.
* 1D-myo-Inositol 1,4,5,6-tetrakisphosphate => 1D-myo-Inositol 1,3,4,5,6-pentakisphosphate. ATP + 1D-myo-Inositol 1,4,5,6-tetrakisphosphate <=> ADP + 1D-myo-Inositol 1,3,4,5,6-pentakisphosphate (R05801, EC 2.7.1.151). Catalysed by inositol-polyphosphate multikinase: 115156991, ipmkb.
* 1D-myo-Inositol 1,3,4-trisphosphate => 1D-myo-Inositol 1,3,4,5-tetrakisphosphate. ATP + 1D-myo-Inositol 1,3,4-trisphosphate <=> ADP + 1D-myo-Inositol 1,3,4,5-tetrakisphosphate (R03428, EC 2.7.1.159). Catalysed by inositol-1,3,4-trisphosphate 5/6-kinase / inositol-tetrakisphosphate 1-kinase: 115162264, 115162804, itpk1b, itpk1a.
* Phytic acid => 1-Diphosinositol pentakisphosphate. ATP + Phytic acid <=> ADP + 1-Diphosinositol pentakisphosphate (R05799, EC 2.7.4.24). Catalysed by inositol-hexakisphosphate/diphosphoinositol-pentakisphosphate 1-kinase: ppip5k2 (115160106), 115166931, 115193064, ppip5k1b (115197115), ppip5k1a (115203378).
* 1-Diphosinositol pentakisphosphate => 1D-myo-Inositol 1,5-bis(diphosphate) 2,3,4,6-tetrakisphosphate. ATP + 1-Diphosinositol pentakisphosphate <=> ADP + 1D-myo-Inositol 1,5-bis(diphosphate) 2,3,4,6-tetrakisphosphate (R10548, EC 2.7.4.21). Catalysed by inositol-hexakisphosphate 5-kinase: ip6k1 (115149996), 115150542, 115150805, 115182345, 115207268, 115207624, 115207871.
* Phytic acid => 5-PP-InsP5. ATP + Phytic acid <=> ADP + 5-PP-InsP5 (R09087, EC 2.7.4.21). Catalysed by inositol-hexakisphosphate 5-kinase: ip6k1, 115150542, 115150805, 115182345, 115207268, 115207624, 115207871.
* 5-PP-InsP5 => 1D-myo-Inositol 1,5-bis(diphosphate) 2,3,4,6-tetrakisphosphate. ATP + 5-PP-InsP5 <=> ADP + 1D-myo-Inositol 1,5-bis(diphosphate) 2,3,4,6-tetrakisphosphate (R08964, EC 2.7.4.24). Catalysed by inositol-hexakisphosphate/diphosphoinositol-pentakisphosphate 1-kinase: ppip5k2, 115166931, 115193064, ppip5k1b, ppip5k1a.
* D-myo-Inositol 1,3-bisphosphate => Inositol 1-phosphate. D-myo-Inositol 1,3-bisphosphate + H2O <=> Inositol 1-phosphate + Orthophosphate (R03330, EC 3.1.3.64). Catalysed by myotubularin: 115194633, 115198580.
* 1D-myo-Inositol 3,4,5,6-tetrakisphosphate <=> 1D-myo-Inositol 1,3,4,5,6-pentakisphosphate. ATP + 1D-myo-Inositol 3,4,5,6-tetrakisphosphate <=> ADP + 1D-myo-Inositol 1,3,4,5,6-pentakisphosphate (R03479, EC 2.7.1.134). Catalysed by inositol-1,3,4-trisphosphate 5/6-kinase / inositol-tetrakisphosphate 1-kinase: 115162264, 115162804, itpk1b, itpk1a.

Modules complete in this genome
* Inositol phosphate metabolism, PI=> PIP2 => Ins(1,4,5)P3 => Ins(1,3,4,5)P4 (M00130)
* Inositol phosphate metabolism, Ins(1,3,4,5)P4 => Ins(1,3,4)P3 => myo-inositol (M00131)
* Inositol phosphate metabolism, Ins(1,3,4)P3 => phytate (M00132)
